Heme synthesis in Escherichia coli 536A
Subsystem of AGORA2 Escherichia coli 536A, a genome-scale metabolic model of Escherichia coli 536A, version 2.01. It holds 9 reactions and 8 genes.

1. Ferrochelatase, Cytosol
   Fe2+ + Protoporphyrin → 2 proton + Protoheme  (cytosol)
   Genes: Escherichia_coli_536A__.RAST.CDS.3000

2. Heme O synthase, EC 2.5.1.-
   Farnesyl diphosphate + Water + Protoheme → Heme O + Diphosphate  (cytosol)
   Genes: Escherichia_coli_536A__.RAST.CDS.2950

3. glutamate-1-semialdehyde aminotransferase, EC 5.4.3.8
   L-Glutamate 1-semialdehyde ⇌ 5-Amino-4-oxopentanoate  (cytosol)
   Genes: Escherichia_coli_536A__.RAST.CDS.530

4. Porphobilinogen Synthase, EC 4.2.1.24
   2 5-Amino-4-oxopentanoate → 2 Water + proton + Porphobilinogen  (cytosol)
   Genes: Escherichia_coli_536A__.RAST.CDS.3513

5. Hydroxymethylbilane Synthase, EC 2.5.1.61, 4.3.1.8
   Water + 4 Porphobilinogen → Hydroxymethylbilane + 4 Ammonium  (cytosol)
   Genes: Escherichia_coli_536A__.RAST.CDS.1780

6. Uroporphyrinogen-Iii Synthase, EC 4.2.1.75
   Hydroxymethylbilane → Water + Uroporphyrinogen III  (cytosol)
   Genes: Escherichia_coli_536A__.RAST.CDS.1781

7. Uroporphyrinogen Decarboxylase (Uroporphyrinogen Iii), EC 4.1.1.37
   4 proton + Uroporphyrinogen III → 4 Carbon dioxide + Coproporphyrinogen III  (cytosol)
   Genes: Escherichia_coli_536A__.RAST.CDS.4417

8. Coproporphyrinogen Oxidase (O2 Required), EC 1.3.3.3
   Coproporphyrinogen III + 2 proton + O2 → 2 Carbon dioxide + 2 Water + Protoporphyrinogen IX  (cytosol)
   Genes: Escherichia_coli_536A__.RAST.CDS.3433

9. uroporphyrinogen decarboxylase (uroporphyrinogen I), EC 4.1.1.37
   UroporphyrinogenI + 4 proton → 4 Carbon dioxide + Coproporphyrinogen I  (cytosol)
   Genes: Escherichia_coli_536A__.RAST.CDS.4417

Genes: Escherichia_coli_536A__.RAST.CDS.3433, Escherichia_coli_536A__.RAST.CDS.3000, Escherichia_coli_536A__.RAST.CDS.530, Escherichia_coli_536A__.RAST.CDS.2950, Escherichia_coli_536A__.RAST.CDS.1780, Escherichia_coli_536A__.RAST.CDS.3513, Escherichia_coli_536A__.RAST.CDS.1781, Escherichia_coli_536A__.RAST.CDS.4417